One subsystem of EMBL GEMs Rhodococcus marinonascens NBRC 14363, a genome-scale metabolic model of Rhodococcus marinonascens NBRC 14363: 6 reactions and 4 genes.
The model file names no subsystems; reactions are grouped by the subsystem or pathway that their identifiers have in BiGG, VMH, KEGG or MetaCyc, so a group may be only a fragment of its pathway.

reaction | equation | compartment | EC | gene rule | PMID
Acyl Carrier Protein Synthase | Coenzyme A + H2O -> 2 H+ + Pantetheine 4'-phosphate + Adenosine 3',5'-bisphosphate | cytosol | 3.6.1.- | WP_072690177.1 | -
Hydroxymethylpyrimidine kinase (CTP) | 4-Amino-5-hydroxymethyl-2-methylpyrimidine + CTP -> 4-Amino-2-methyl-5-phosphomethylpyrimidine + CDP + H+ | cytosol | - | WP_072691020.1 | -
Hydroxymethylpyrimidine kinase (UTP) | 4-Amino-5-hydroxymethyl-2-methylpyrimidine + UTP -> 4-Amino-2-methyl-5-phosphomethylpyrimidine + H+ + UDP | cytosol | - | WP_072691020.1 | -
Hydroxymethylpyrimidine kinase (GTP) | 4-Amino-5-hydroxymethyl-2-methylpyrimidine + GTP -> 4-Amino-2-methyl-5-phosphomethylpyrimidine + GDP + H+ | cytosol | - | WP_072691020.1 | -
2C-methyl-D-erythritol 2,4 cyclodiphosphate dehydratase | 2-C-methyl-D-erythritol 2,4-cyclodiphosphate + H+ + Ferredoxin (reduced form 4:2) -> 1-hydroxy-2-methyl-2-(E)-butenyl 4-diphosphate + H2O + Ferredoxin (oxidized form 4:2) | cytosol | - | WP_072687576.1 | -
Phosphopantothenate-cysteine ligase | D-4'-Phosphopantothenate + CTP + L-Cysteine -> N-((R)-4-Phosphopantothenoyl)-L-cysteine + CDP + H+ + Phosphate | cytosol | 6.3.2.5 | WP_072688809.1 | -

Subsystem: Vitamins and Cofactor Biosynthesis